# O-Antigen nucleotide sugar biosynthesis - Pendulispora rubella
KEGG pathway prue00541
Organism: Pendulispora rubella (Prokaryotes > Bacteria > Myxococcota > Pendulispora)
Derived from the reference map by orthology, which does not show that the pathway is active here.
Class: Metabolism > Glycan biosynthesis and metabolism

## UDP-GalNAcA biosynthesis, UDP-GlcNAc => UDP-GalNAcA (module M01036, complete in this genome)
(1) UDP-N-acetyl-alpha-D-glucosamine => UDP-N-acetyl-2-amino-2-deoxy-D-glucuronate. UDP-N-acetyl-alpha-D-glucosamine + 2 NAD+ + H2O <=> UDP-N-acetyl-2-amino-2-deoxy-D-glucuronate + 2 NADH + 2 H+ (R00421, EC 1.1.1.136). Catalysed by UDP-N-acetyl-D-glucosamine/UDP-N-acetyl-D-galactosamine dehydrogenase: LVJ94_18875.
(2) UDP-N-acetyl-2-amino-2-deoxy-D-glucuronate <=> UDP-N-acetyl-D-galactosaminuronic acid (R08706, EC 5.1.3.45). Catalysed by UDP-N-acetylglucosamine/UDP-N-acetyl-alpha-D-glucosaminouronate 4-epimerase: LVJ94_39960, LVJ94_43995.
(3) From the substrate of step 1: UDP-N-acetyl-alpha-D-glucosamine <=> UDP-N-acetyl-D-galactosamine (R00418, EC 5.1.3.7). Catalysed by UDP-N-acetylglucosamine/UDP-N-acetyl-alpha-D-glucosaminouronate 4-epimerase: LVJ94_39960, LVJ94_43995.
(4) UDP-N-acetyl-D-galactosamine => UDP-N-acetyl-D-galactosaminuronic acid. UDP-N-acetyl-D-galactosamine + 2 NAD+ + H2O <=> UDP-N-acetyl-D-galactosaminuronic acid + 2 NADH + 2 H+ (R06894, EC 1.1.1.-). Catalysed by UDP-N-acetyl-D-glucosamine/UDP-N-acetyl-D-galactosamine dehydrogenase: LVJ94_18875.

## GDP-D-Rha biosynthesis, GDP-Man => GDP-D-Rha (module M01018, complete in this genome)
(1) GDP-mannose => GDP-4-dehydro-6-deoxy-D-mannose. GDP-mannose <=> GDP-4-dehydro-6-deoxy-D-mannose + H2O (R00888, EC 4.2.1.47). Catalysed by GDPmannose 4,6-dehydratase: gmd (LVJ94_14340).
(2) GDP-4-dehydro-6-deoxy-D-mannose => GDP-6-deoxy-D-mannose. GDP-6-deoxy-D-mannose + NAD+ <=> GDP-4-dehydro-6-deoxy-D-mannose + NADH + H+ (R03397, EC 1.1.1.281). Catalysed by GDP-4-dehydro-6-deoxy-D-mannose reductase: LVJ94_14335. Alternatively: GDP-6-deoxy-D-mannose + NADP+ <=> GDP-4-dehydro-6-deoxy-D-mannose + NADPH + H+ (R03399, EC 1.1.1.281). Catalysed by GDP-4-dehydro-6-deoxy-D-mannose reductase: LVJ94_14335.

## ADP-LDmanHep biosynthesis, sedoheptulose-7P => ADP-LDmanHep (module M00064, partly present)
(1) Sedoheptulose 7-phosphate <=> D-glycero-beta-D-manno-Heptose 7-phosphate (R05645, EC 5.3.1.28). Catalysed by D-sedoheptulose 7-phosphate isomerase: LVJ94_45730.
(2) D-glycero-beta-D-manno-Heptose 7-phosphate => D-glycero-beta-D-manno-Heptose 1,7-bisphosphate. ATP + D-glycero-beta-D-manno-Heptose 7-phosphate <=> ADP + D-glycero-beta-D-manno-Heptose 1,7-bisphosphate (R05646, EC 2.7.1.167). Catalysed by D-glycero-beta-D-manno-heptose-7-phosphate kinase: rfaE1 (LVJ94_45690).
(3) D-glycero-beta-D-manno-Heptose 1,7-bisphosphate => D-glycero-beta-D-manno-Heptose 1-phosphate. D-glycero-beta-D-manno-Heptose 1,7-bisphosphate + H2O <=> D-glycero-beta-D-manno-Heptose 1-phosphate + Orthophosphate (R05647, EC 3.1.3.82). Catalysed by D-glycero-D-manno-heptose 1,7-bisphosphate phosphatase: LVJ94_45695, LVJ94_45735.
(4) D-glycero-beta-D-manno-Heptose 1-phosphate => ADP-D-glycero-beta-D-manno-heptose. ATP + D-glycero-beta-D-manno-Heptose 1-phosphate <=> Diphosphate + ADP-D-glycero-beta-D-manno-heptose (R05644, EC 2.7.7.70). Catalysed by D-glycero-beta-D-manno-heptose 1-phosphate adenylyltransferase: LVJ94_45700.
(5) ADP-D-glycero-beta-D-manno-heptose => ADP-L-glycero-beta-D-manno-heptose. Reaction R05176. No gene is listed for this step.

## GDP-DDmanHep biosynthesis, sedoheptulose-7P => GDP-DDmanHep (module M01028, partly present)
(1) Sedoheptulose 7-phosphate <=> D-glycero-alpha-D-manno-Heptose 7-phosphate (R09769, EC 5.3.1.28). Catalysed by D-sedoheptulose 7-phosphate isomerase: LVJ94_45730.
(2) D-glycero-alpha-D-manno-Heptose 7-phosphate => D-glycero-alpha-D-manno-Heptose 1,7-bisphosphate. D-glycero-alpha-D-manno-Heptose 7-phosphate + ATP <=> D-glycero-alpha-D-manno-Heptose 1,7-bisphosphate + ADP (R09770, EC 2.7.1.168). Catalysed by D-glycero-alpha-D-manno-heptose-7-phosphate kinase: LVJ94_45725.
(3) D-glycero-alpha-D-manno-Heptose 1,7-bisphosphate => D-glycero-alpha-D-manno-Heptose 1-phosphate. D-glycero-alpha-D-manno-Heptose 1,7-bisphosphate + H2O <=> D-glycero-alpha-D-manno-Heptose 1-phosphate + Orthophosphate (R09771, EC 3.1.3.83). Catalysed by D-glycero-D-manno-heptose 1,7-bisphosphate phosphatase: LVJ94_45695, LVJ94_45735.
(4) D-glycero-alpha-D-manno-Heptose 1-phosphate => GDP-D-glycero-alpha-D-manno-heptose. Reaction R09772. No gene is listed for this step.

## CDP-Abe biosynthesis, Glc-1P => CDP-Abe (module M01030, partly present)
(1) D-Glucose 1-phosphate <=> CDP-glucose. CTP + D-Glucose 1-phosphate <=> Diphosphate + CDP-glucose (R00956, EC 2.7.7.33). Catalysed by glucose-1-phosphate cytidylyltransferase: rfbF (LVJ94_45640).
(2) CDP-glucose => CDP-4-dehydro-6-deoxy-D-glucose. CDP-glucose <=> CDP-4-dehydro-6-deoxy-D-glucose + H2O (R02426, EC 4.2.1.45). Catalysed by CDP-glucose 4,6-dehydratase: rfbG (LVJ94_45660).
(3) CDP-4-dehydro-6-deoxy-D-glucose => CDP-4-dehydro-3,6-dideoxy-D-glucose. Reaction R03391 or R03392. No gene is listed for this step.
(4) CDP-4-dehydro-3,6-dideoxy-D-glucose => CDP-abequose. Reaction R08711. No gene is listed for this step.

## Further reactions
  UDP-glucose => UDP-glucuronate. UDP-glucose + H2O + 2 NAD+ <=> UDP-glucuronate + 2 NADH + 2 H+ (R00286, EC 1.1.1.22). Catalysed by UDPglucose 6-dehydrogenase: LVJ94_14345.
  N-Acetyl-D-mannosamine 6-phosphate <=> N-Acetylneuraminate 9-phosphate. N-Acetylneuraminate 9-phosphate + Orthophosphate <=> N-Acetyl-D-mannosamine 6-phosphate + Phosphoenolpyruvate + H2O (R04435, EC 2.5.1.56). Catalysed by N-acetylneuraminate synthase: LVJ94_25455.
  3-Deoxy-D-manno-octulosonate 8-phosphate => 3-Deoxy-D-manno-octulosonate. 3-Deoxy-D-manno-octulosonate 8-phosphate + H2O <=> 3-Deoxy-D-manno-octulosonate + Orthophosphate (R03350, EC 3.1.3.45). Catalysed by 3-deoxy-D-manno-octulosonate 8-phosphate phosphatase (KDO 8-P phosphatase): LVJ94_25495.
  dTDP-4-oxo-6-deoxy-D-glucose <=> dTDP-4-dehydro-beta-L-rhamnose (R06514, EC 5.1.3.13). Catalysed by dTDP-4-dehydrorhamnose 3,5-epimerase: rfbC (LVJ94_45650).
  dTDP-4-dehydro-beta-L-rhamnose => dTDP-L-rhamnose. dTDP-L-rhamnose + NADP+ <=> dTDP-4-dehydro-beta-L-rhamnose + NADPH + H+ (R02777, EC 1.1.1.133). Catalysed by dTDP-4-dehydrorhamnose reductase: LVJ94_45645.
  N-Acetyl-D-mannosamine => N-Acetylneuraminate. N-Acetylneuraminate + Orthophosphate <=> N-Acetyl-D-mannosamine + Phosphoenolpyruvate + H2O (R01804, EC 2.5.1.56). Catalysed by N-acetylneuraminate synthase: LVJ94_25455.
  D-Mannose 1-phosphate <=> GDP-mannose. GTP + D-Mannose 1-phosphate <=> Diphosphate + GDP-mannose (R00885, EC 2.7.7.13). Catalysed by mannose-1-phosphate guanylyltransferase: LVJ94_40250.
  D-Glucose 1-phosphate <=> UDP-glucose. UTP + D-Glucose 1-phosphate <=> Diphosphate + UDP-glucose (R00289, EC 2.7.7.9). Catalysed by UTP--glucose-1-phosphate uridylyltransferase: LVJ94_00125.
  N-Acetyl-alpha-D-glucosamine 1-phosphate => UDP-N-acetyl-alpha-D-glucosamine. UTP + N-Acetyl-alpha-D-glucosamine 1-phosphate <=> Diphosphate + UDP-N-acetyl-alpha-D-glucosamine (R00416, EC 2.7.7.23). Catalysed by bifunctional UDP-N-acetylglucosamine pyrophosphorylase / glucosamine-1-phosphate N-acetyltransferase: glmU (LVJ94_04980).

## Modules complete in this genome
  UDP-GalNAcA biosynthesis, UDP-GlcNAc => UDP-GalNAcA (M01036)
  GDP-D-Rha biosynthesis, GDP-Man => GDP-D-Rha (M01018)
